RNA processing > RNA modification > mRNA methylation > adenosine N6-methylation > adenosine N6-methyltransferase complex > regulatory component FIP37
Erigeron canadensis, MapMan bin assignment (PLAZA 5.0)

Identifier: 16.5.8.1.1.3
Parent bin: RNA processing > RNA modification > mRNA methylation > adenosine N6-methylation > adenosine N6-methyltransferase complex

Genes assigned to this bin (1):
- ECA247G0281
